5-phospho-alpha-D-ribose 1-diphosphate biosynthesis in Tabrizicola piscis

Class: Metabolic intermediate biosynthesis. Proteins placed by automatic annotation (unreviewed entries).

Sub-pathway: 5-phospho-alpha-D-ribose 1-diphosphate from D-ribose 5-phosphate (route I)
Step 1 of 1: ribose-phosphate diphosphokinase (EC 2.7.6.1). Genes: prs (EI545_13305, A0A3S8U872)
  D-ribose 5-phosphate + ATP = 5-phospho-alpha-D-ribose 1-diphosphate + AMP + H(+) [RHEA:15609]

Sub-pathway: 5-phospho-alpha-D-ribose 1-diphosphate from D-ribose 5-phosphate (route II)
Step 3 of 3: ribose 1,5-bisphosphate phosphokinase (EC 2.7.4.23). Genes: phnN (EI545_16430, A0A3S8U9M3)
  alpha-D-ribose 1,5-bisphosphate + ATP = 5-phospho-alpha-D-ribose 1-diphosphate + ADP [RHEA:20109]

Not placed at a step:
Member: phosphopentomutase (EC 5.4.2.7). Genes: deoB (EI545_07130, A0A3S8U4Y2)
  2-deoxy-alpha-D-ribose 1-phosphate = 2-deoxy-D-ribose 5-phosphate [RHEA:27658]
  alpha-D-ribose 1-phosphate = D-ribose 5-phosphate [RHEA:18793]
